Organism: Polynucleobacter wuianus. Proteins placed by automatic annotation (unreviewed entries).

Sub-pathway: 1-deoxy-D-xylulose 5-phosphate from D-glyceraldehyde 3-phosphate and pyruvate
Step 1 of 1: 1-deoxy-D-xylulose-5-phosphate synthase (EC 2.2.1.7). Genes: dxs (A8O14_09490, A0A191UHC0), dxs (A8O14_08490, A0A191UIH7)
  D-glyceraldehyde 3-phosphate + pyruvate + H(+) = 1-deoxy-D-xylulose 5-phosphate + CO2 [RHEA:12605]

Pathway: 1-deoxy-D-xylulose 5-phosphate biosynthesis (metabolic intermediate biosynthesis) in Polynucleobacter wuianus.
